Coenzyme F420 biosynthesis in Haloferax sulfurifontis ATCC BAA-897

Class: Cofactor biosynthesis. Proteins placed by automatic annotation (unreviewed entries).

Member: coenzyme F420-0:L-glutamate ligase (EC 6.3.2.31); coenzyme F420-1:gamma-L-glutamate ligase (EC 6.3.2.34). Genes: cofE (C441_16954, M0I1C8)
  oxidized coenzyme F420-0 + GTP + L-glutamate = oxidized coenzyme F420-1 + GDP + phosphate + H(+) [RHEA:30555]
  oxidized coenzyme F420-1 + GTP + L-glutamate = oxidized coenzyme F420-2 + GDP + phosphate + H(+) [RHEA:30523]
Member: 2-phospho-L-lactate guanylyltransferase (EC 2.7.7.68). Genes: cofC (C441_14024, M0I006)
  (2S)-2-phospholactate + GTP + H(+) = (2S)-lactyl-2-diphospho-5'-guanosine + diphosphate [RHEA:63424]
Member: 2-phospho-L-lactate transferase (EC 2.7.8.28). Genes: cofD (C441_07985, M0IGT7)
  (2S)-lactyl-2-diphospho-5'-guanosine + 7,8-didemethyl-8-hydroxy-5-deazariboflavin = oxidized coenzyme F420-0 + GMP + H(+) [RHEA:63444]
